EMBL GEMs Sebaldella termitidis ATCC 33386: Transport, Outer Membrane Porin
Organism: Sebaldella termitidis ATCC 33386
84 reactions and 6 genes.
The model file names no subsystems; reactions are grouped by the subsystem or pathway that their identifiers have in BiGG, VMH, KEGG or MetaCyc, so a group may be only a fragment of its pathway.

1. 23cAMP transport via diffusion (extracellular to periplasm) (23CAMPtex)
   2',3'-Cyclic AMP [extracellular space] <-> 2',3'-Cyclic AMP [periplasm]

2. 23cCMP transport via diffusion (extracellular to periplasm) (23CCMPtex)
   2',3'-Cyclic CMP [extracellular space] <-> 2',3'-Cyclic CMP [periplasm]

3. 23cGMP transport via diffusion (extracellular to periplasm) (23CGMPtex)
   2',3'-Cyclic GMP [extracellular space] <-> 2',3'-Cyclic GMP [periplasm]

4. 23cUMP transport via diffusion (extracellular to periplasm) (23CUMPtex)
   2',3'-Cyclic UMP [extracellular space] <-> 2',3'-Cyclic UMP [periplasm]

5. 2,3-diaminopropionate transport via diffusion (23DAPPAtex)
   2,3-diaminopropionate [extracellular space] <-> 2,3-diaminopropionate [periplasm]

6. 3 hydroxyphenylacetic acid transport via diffusion extracellular to periplasm (3hoxpactex)
   3 Hydroxyphenylacetic acid [extracellular space] <-> 3 Hydroxyphenylacetic acid [periplasm]
   Genes: WP_012859711.1

7. 5-Dehydro-D-gluconate transport via diffusion (extracellular to periplasm) (5DGLCNtex)
   5-Dehydro-D-gluconate [extracellular space] <-> 5-Dehydro-D-gluconate [periplasm]

8. N-Acetyl-D-glucosamine transport via diffusion (extracellular to periplasm) (ACGAtex)
   N-Acetyl-D-glucosamine [extracellular space] <-> N-Acetyl-D-glucosamine [periplasm]

9. Acetate transport via diffusion (extracellular to periplasm) (ACtex)
   Acetate [extracellular space] <-> Acetate [periplasm]
   Genes: WP_012860195.1 or WP_012862208.1

10. Adenine transport via diffusion (extracellular to periplasm) (ADEtex)
   Adenine [extracellular space] <-> Adenine [periplasm]

11. Allose transport via diffusion (extracellular to periplasm) (ALLtex)
   D-Allose [extracellular space] <-> D-Allose [periplasm]

12. L-arabinose transport via diffusion (extracellular to periplasm) (ARBtex)
   L-Arabinose [extracellular space] <-> L-Arabinose [periplasm]

13. L-arginine transport via diffusion (extracellular to periplasm) (ARGtex)
   L-Arginine [extracellular space] <-> L-Arginine [periplasm]

14. L-ascorbate transport via diffusion (extracellular to periplasm) (ASCBtex)
   L-Ascorbate [extracellular space] <-> L-Ascorbate [periplasm]

15. L-aspartate transport via diffusion (extracellular to periplasm) (ASPtex)
   L-Aspartate [extracellular space] <-> L-Aspartate [periplasm]

16. Butyrate transport via diffusion (extracellular to periplasm) (BUTtex)
   Butyrate (n-C4:0) [extracellular space] <-> Butyrate (n-C4:0) [periplasm]
   Genes: WP_012860195.1 or WP_012862208.1

17. Calcium (Ca+2) transport via diffusion (extracellular to periplasm) (CA2tex), EC 3.6.3.8
   Calcium [extracellular space] <-> Calcium [periplasm]
   Genes: WP_012860195.1 or WP_012862208.1

18. Cadmium (Cd+2) transport via diffusion (extracellular to periplasm) (CD2tex)
   Cadmium [extracellular space] <-> Cadmium [periplasm]
   Genes: WP_012860195.1 or WP_012862208.1

19. Choline transport via diffusion (extracellular to periplasm) (CHLtex)
   Choline [extracellular space] <-> Choline [periplasm]

20. Chitobiose transport via diffusion (extracellular to periplasm) (CHTBStex)
   N,N'-diacetylchitobiose [extracellular space] <-> N,N'-diacetylchitobiose [periplasm]

21. Cellobiose transport transport via diffusion extracellular to periplasm (CLBtex)
   Cellobiose [extracellular space] <-> Cellobiose [periplasm]
   Genes: WP_012859711.1

22. Cellobiose transport via permease (CLBtpp)
   Cellobiose [periplasm] -> Cellobiose [cytosol]

23. Chloride (Cl-1) transport via diffusion (extracellular to periplasm) (CLtex)
   Chloride [extracellular space] <-> Chloride [periplasm]
   Genes: WP_012860195.1 or WP_012862208.1

24. CO2 transport via diffusion (extracellular to periplasm) (CO2tex)
   CO2 [extracellular space] <-> CO2 [periplasm]
   Genes: WP_012860195.1 or WP_012862208.1

25. Copper (Cu+2) transport via diffusion (extracellular to periplasm) (CU2tex)
   Cu2+ [extracellular space] <-> Cu2+ [periplasm]
   Genes: WP_012860195.1 or WP_012862208.1

26. L-cysteine transport via diffusion (extracellular to periplasm) (CYStex)
   L-Cysteine [extracellular space] <-> L-Cysteine [periplasm]

27. Cytidine transport via diffusion (extracellular to periplasm) (CYTDtex)
   Cytidine [extracellular space] <-> Cytidine [periplasm]

28. D-arabinose transport via diffusion (extracellular to periplasm) (DARBtex)
   D Arabinose [extracellular space] <-> D Arabinose [periplasm]
   Genes: WP_012859711.1

29. Decanoate transport via diffusion (extracellular to periplasm) (DCAtex)
   Decanoate (n-C10:0) [extracellular space] <-> Decanoate (n-C10:0) [periplasm]

30. Ethanolamine transport via diffusion (extracellular) (ETHAtex)
   Ethanolamine [extracellular space] <-> Ethanolamine [periplasm]

31. Ethanol transport via diffusion (extracellular to periplasm) (ETOHtex)
   Ethanol [extracellular space] <-> Ethanol [periplasm]
   Genes: WP_012860195.1 or WP_012862208.1

32. Iron (II) transport via diffusion (extracellular to periplasm) (FE2tex)
   Fe2+ [extracellular space] <-> Fe2+ [periplasm]
   Genes: WP_012860195.1 or WP_012862208.1

33. Iron (III) transport via diffusion (extracellular to periplasm) (FE3tex)
   Fe3+ [extracellular space] <-> Fe3+ [periplasm]
   Genes: WP_012860195.1 or WP_012862208.1

34. Formate transport via diffusion (extracellular to periplasm) (FORtex)
   Formate [extracellular space] <-> Formate [periplasm]
   Genes: WP_012860195.1 or WP_012862208.1

35. D-fructose transport via diffusion (extracellular to periplasm) (FRUtex)
   D-Fructose [extracellular space] <-> D-Fructose [periplasm]

36. Glycero-3-phosphocholine transport via diffusion (extracellular to periplasm) (G3PCtex)
   Sn-Glycero-3-phosphocholine [extracellular space] <-> Sn-Glycero-3-phosphocholine [periplasm]

37. Glycero-3-phosphoethanolamine transport via diffusion (extracellular to periplasm) (G3PEtex)
   Sn-Glycero-3-phosphoethanolamine [extracellular space] <-> Sn-Glycero-3-phosphoethanolamine [periplasm]

38. Glycero-3-phospho-1-inositol transport via diffusion (extracellular to periplasm) (G3PItex)
   Sn-Glycero-3-phospho-1-inositol [extracellular space] <-> Sn-Glycero-3-phospho-1-inositol [periplasm]

39. Glycerophosphserine transport via diffusion (extracellular to periplasm) (G3PStex)
   Glycerophosphoserine [extracellular space] <-> Glycerophosphoserine [periplasm]

40. D-galactose transport via diffusion (extracellular to periplasm) (GALtex)
   D-Galactose [extracellular space] <-> D-Galactose [periplasm]

41. D-galacturonate transport via diffusion (extracellular to periplasm) (GALURtex)
   D-Galacturonate [extracellular space] <-> D-Galacturonate [periplasm]
   Genes: WP_012860195.1 or WP_012862208.1

42. Glucose transport via diffusion (extracellular to periplasm) (GLCtex)
   D-Glucose [extracellular space] <-> D-Glucose [periplasm]

43. D-glucuronat transport via diffusion (extracellular to periplasm) (GLCURtex)
   D-Glucuronate [extracellular space] <-> D-Glucuronate [periplasm]
   Genes: WP_012860195.1 or WP_012862208.1

44. L-glutamate transport via diffusion (extracellular to periplasm) (GLUtex)
   L-Glutamate [extracellular space] <-> L-Glutamate [periplasm]

45. Glycerol-3-phosphate transport via diffusion (extracellular to periplasm) (GLYC3Ptex)
   Glycerol 3-phosphate [extracellular space] <-> Glycerol 3-phosphate [periplasm]

46. Glycerol transport via diffusion (extracellular to periplasm) (GLYCtex)
   Glycerol [extracellular space] <-> Glycerol [periplasm]
   Genes: WP_012860195.1 or WP_012862208.1

47. Guanosine transport via diffusion (extracellular to periplasm) (GSNtex)
   Guanosine [extracellular space] <-> Guanosine [periplasm]

48. H2O transport via diffusion (extracellular to periplasm) (H2Otex)
   H2O [extracellular space] <-> H2O [periplasm]
   Genes: WP_012860095.1 or WP_012860195.1 or WP_012860459.1 or WP_012861791.1 or WP_012862208.1 (can also be spontaneous)

49. H2s transport via diffusion (extracellular to periplasm) (H2Stex)
   Hydrogen sulfide [extracellular space] <-> Hydrogen sulfide [periplasm]

50. Hydrogen transport via diffusion (extracellular to periplasm) (H2tex)
   H2 [extracellular space] <-> H2 [periplasm]
   Genes: WP_012860195.1 or WP_012862208.1

51. L-histidine transport via diffusion (extracellular to periplasm) (HIStex)
   L-Histidine [extracellular space] <-> L-Histidine [periplasm]

52. Proton transport via diffusion (extracellular to periplasm) (Htex)
   H+ [extracellular space] <-> H+ [periplasm]
   Genes: WP_012860195.1 or WP_012862208.1

53. Hypoxanthine transport via diffusion (extracellular to periplasm) (HYXNtex)
   Hypoxanthine [extracellular space] <-> Hypoxanthine [periplasm]
   Genes: WP_012860195.1 or WP_012862208.1

54. L-isoleucine transport via diffusion (extracellular to periplasm) (ILEtex)
   L-Isoleucine [extracellular space] <-> L-Isoleucine [periplasm]
   Genes: WP_012860195.1 or WP_012862208.1

55. Inositol transport via diffusion (extracellular to periplasm) (INSTtex)
   Myo-Inositol [extracellular space] <-> Myo-Inositol [periplasm]

56. Potassium transport via diffusion (extracellular to periplasm) (Ktex)
   Potassium [extracellular space] <-> Potassium [periplasm]
   Genes: WP_012860195.1 or WP_012862208.1

57. L-leucine transport via diffusion (extracellular to periplasm) (LEUtex)
   L-Leucine [extracellular space] <-> L-Leucine [periplasm]
   Genes: WP_012860195.1 or WP_012862208.1

58. L-lysine transport via diffusion (extracellular to periplasm) (LYStex)
   L-Lysine [extracellular space] <-> L-Lysine [periplasm]
   Genes: WP_012860195.1 or WP_012862208.1

59. L-Lyxose transport via diffusion (extracellular to periplasm) (LYXtex)
   L-Lyxose [extracellular space] <-> L-Lyxose [periplasm]

60. 2-O-alpha-mannosyl-D-glycerate transport via diffusion (extracellular to periplasm) (MANGLYCtex)
   2(alpha-D-Mannosyl)-D-glycerate [extracellular space] <-> 2(alpha-D-Mannosyl)-D-glycerate [periplasm]

61. Melibiose transport via diffusion (extracellular to periplasm) (MELIBtex)
   Melibiose [extracellular space] <-> Melibiose [periplasm]

62. Methanol transport via diffusion (extracellular to periplasm) (MEOHtex)
   Methanol [extracellular space] <-> Methanol [periplasm]
   Genes: WP_012860195.1 or WP_012862208.1

63. Magnesium (Mg+2) transport via diffusion (extracellular to periplasm) (MG2tex)
   Magnesium [extracellular space] <-> Magnesium [periplasm]
   Genes: WP_012860195.1 or WP_012862208.1

64. Manganese (Mn+2) transport via diffusion (extracellular to periplasm) (MNtex)
   Mn2+ [extracellular space] <-> Mn2+ [periplasm]
   Genes: WP_012860195.1 or WP_012862208.1

65. Nitrious oxide transport via diffusion (extracellular to periplasm) (N2Otex)
   Nitrous oxide [extracellular space] <-> Nitrous oxide [periplasm]

66. Sodium transport via diffusion (extracellular to periplasm) (NAtex)
   Sodium [extracellular space] <-> Sodium [periplasm]
   Genes: WP_012860195.1 or WP_012862208.1

67. Ammonia transport via diffusion (extracellular to periplasm) (NH4tex)
   Ammonium [extracellular space] <-> Ammonium [periplasm]
   Genes: WP_012860195.1 or WP_012862208.1 (can also be spontaneous)

68. Nickel transport via diffusion (extracellular to periplasm) (NI2tex)
   Nickel [extracellular space] <-> Nickel [periplasm]
   Genes: WP_012860195.1 or WP_012862208.1

69. Nitrite transport via diffusion (extracellular to periplasm) (NO2tex)
   Nitrite [extracellular space] <-> Nitrite [periplasm]
   Genes: WP_012860195.1 or WP_012862208.1

70. Nitrate transport via diffusion (extracellular to periplasm) (NO3tex)
   Nitrate [extracellular space] <-> Nitrate [periplasm]
   Genes: WP_012860195.1 or WP_012862208.1

71. Phosphate transport via diffusion (extracellular to periplasm) (PItex)
   Phosphate [extracellular space] <-> Phosphate [periplasm]
   Genes: WP_012860195.1 or WP_012862208.1

72. Pantothenate transport via diffusion (extracellular to periplasm) (PNTOtex)
   (R)-Pantothenate [extracellular space] <-> (R)-Pantothenate [periplasm]

73. Propanal transport via diffusion (extracellular to periplasm) (PPALtex)
   Propanal [extracellular space] <-> Propanal [periplasm]

74. Propionate transport via diffusion (PPAtex)
   Propionate (n-C3:0) [extracellular space] <-> Propionate (n-C3:0) [periplasm]
   Genes: WP_012860195.1 or WP_012862208.1

75. Putrescine transport via diffusion (extracellular to periplasm) (PTRCtex)
   Putrescine [extracellular space] <-> Putrescine [periplasm]

76. Pyruvate transport via diffusion (extracellular to periplasm) (PYRtex)
   Pyruvate [extracellular space] <-> Pyruvate [periplasm]
   Genes: WP_012860195.1 or WP_012862208.1

77. Raffinose transport transport via diffusion extracellular to periplasm (RAFFtex)
   Raffinose [extracellular space] <-> Raffinose [periplasm]
   Genes: WP_012859711.1

78. Ribose transport via diffusion (extracellular to periplasm) (RIBtex)
   D-Ribose [extracellular space] <-> D-Ribose [periplasm]

79. Sulfite transport via diffusion (extracellular to periplasm) (SO3tex)
   Sulfite [extracellular space] <-> Sulfite [periplasm]
   Genes: WP_012860195.1 or WP_012862208.1

80. Sulfate transport via diffusion (extracellular to periplasm) (SO4tex)
   Sulfate [extracellular space] <-> Sulfate [periplasm]
   Genes: WP_012860195.1 or WP_012862208.1

81. Thiosulfate transport via diffusion (extracellular to periplasm) (TSULtex)
   Thiosulfate [extracellular space] <-> Thiosulfate [periplasm]
   Genes: WP_012860195.1 or WP_012862208.1

82. L-valine transport via diffusion (extracellular to periplasm) (VALtex)
   L-Valine [extracellular space] <-> L-Valine [periplasm]
   Genes: WP_012860195.1 or WP_012862208.1

83. D-xylose transport via diffusion (extracellular to periplasm) (XYLtex)
   D-Xylose [extracellular space] <-> D-Xylose [periplasm]

84. Zinc (Zn+2) transport via diffusion (extracellular to periplasm) (Zn2tex)
   Zinc [extracellular space] <-> Zinc [periplasm]
   Genes: WP_012860195.1 or WP_012862208.1